A KEGG organism pathway
Organism: Clupea harengus (Atlantic herring) (Eukaryotes > Animals > Fishes > other Teleostei)
Projected from a reference pathway through KEGG orthologs, so not all of it need apply to this organism.

## Genes
  mthfd1a (105897087): C-1-tetrahydrofolate synthase, cytoplasmic isoform X1 [K00288; EC 1.5.1.5, 3.5.4.9, 6.3.4.3]
  mthfd1b (105908326): C-1-tetrahydrofolate synthase, cytoplasmic [K00288; EC 1.5.1.5, 3.5.4.9, 6.3.4.3]
  105910603: betaine--homocysteine S-methyltransferase 1-like isoform X1 [K00544; EC 2.1.1.5]
  zgc:172121 (122131892): homocysteine S-methyltransferase [K00547; EC 2.1.1.10]
  mtr (105888883): 5-methyltetrahydrofolate--homocysteine methyltransferase [K00548; EC 2.1.1.13]
  tyms (105890813): thymidylate synthase [K00560; EC 2.1.1.45]
  shmt2 (105912275): glycine hydroxymethyltransferase [K00600; EC 2.1.2.1]
  shmt1 (122129267): glycine hydroxymethyltransferase [K00600; EC 2.1.2.1]
  fpgs (105911116): folylpolyglutamate synthase [K01930; EC 6.3.2.17]
  mthfs (105891107): 5-formyltetrahydrofolate cyclo-ligase [K01934; EC 6.3.3.2]
  105899880: multidrug resistance-associated protein 1-like [K05665; EC 7.6.2.3]
  abcc1 (105899986): multidrug resistance-associated protein 1 isoform X2 [K05665; EC 7.6.2.3]
  abcc6a (105903430): multidrug resistance-associated protein 1 [K05665; EC 7.6.2.3]
  abcc2 (105900829): ATP-binding cassette sub-family C member 2 [K05666]
  122129947: ATP-binding cassette sub-family C member 2-like [K05666]
  abcc3 (105888797): ATP-binding cassette sub-family C member 3 isoform X2 [K05667]
  wu:fb13g09 (105909223): LOW QUALITY PROTEIN: multidrug resistance-associated protein 5 [K05668]
  abcc5 (105911032): multidrug resistance-associated protein 5 [K05668]
  abcc4 (105896537): ATP-binding cassette sub-family C member 4 [K05673]
  105898117: ATP-binding cassette sub-family C member 4-like isoform X1 [K05673]
  abcg2d (105892585): broad substrate specificity ATP-binding cassette transporter ABCG2d [K05681]
  105908620: broad substrate specificity ATP-binding cassette transporter ABCG2-like [K05681]
  slc22a6l (105895152): solute carrier family 22 member 6 [K08203]
  rtbdn (105898598): retbindin isoform X4 [K13649]
  folr (105913024): folate receptor [K13649]
  slco2b1 (105892269): solute carrier organic anion transporter family member 2B1 [K14352]
  slc19a1 (105894556): reduced folate transporter [K14609]
  slc46a1 (105898223): proton-coupled folate transporter [K14613]
  mthfr (122131825): methylenetetrahydrofolate reductase (NADPH) [K25004; EC 1.5.1.53]

This pathway is Folate transport and metabolism - Clupea harengus (Atlantic herring).
KEGG pathway char04981
Class: Organismal Systems > Digestive system
